Formaldehyde assimilation via RuMP pathway in Staphylococcus carnosus subsp. carnosus TM300

Class: One-carbon metabolism. Proteins placed by automatic annotation (unreviewed entries).

Sub-pathway: D-fructose 6-phosphate from D-ribulose 5-phosphate and formaldehyde
Step 1 of 2: 3-hexulose-6-phosphate synthase (EC 4.1.2.43). Genes: Sca_0226 (B9DKS6)
  D-ribulose 5-phosphate + formaldehyde = D-arabino-hex-3-ulose 6-phosphate [RHEA:25201]
